Organism: Rattus norvegicus (translated from human by orthology)
Evidence: text mining, prediction, high-throughput screens or automatic expansion of pathway diagrams; not curated as such by hand

Text-mined or predicted regulation:
1. Transcription factors without a cited paper, each regulates transcription of [this gene product]: A0A8I5ZMQ8, E2f4, Egr1, Ets1, Foxa1, Gata3, Hnf4a, Runx1, Tal1, Tfap2c [PAZAR, DoRothEA confidence D]; Hes1, Relb, Sox11, Terf1 [ReMap, DoRothEA confidence D]

Target: Adam22
Identifier: M0R5P8